Carbohydrate-active enzymes of one genome, by CAZy family (locus or protein name [GenBank protein]).
Glycoside Hydrolases (GH) in 224 proteins; GlycosylTransferases (GT) in 105 proteins; Polysaccharide Lyases (PL) in 12 proteins; Carbohydrate Esterases (CE) in 24 proteins; Carbohydrate-Binding Modules (CBM) in 30 proteins

GH2 (24): GKD17_07785 [QJR76300.1]; GKD17_20675 [QJR78603.1]; GKD17_18990 [QJR78301.1]; GKD17_00925 [QJR75046.1]; GKD17_04470 [QJR75691.1]; GKD17_17165 [QJR77979.1]; GKD17_09615 [QJR79164.1]; GKD17_15930 [QJR77754.1]; GKD17_02725 [QJR75370.1]; GKD17_02720 [QJR75369.1]; GKD17_02575 [QJR75343.1]; GKD17_08895 [QJR76507.1]; GKD17_07790 [QJR76301.1]; GKD17_21680 [QJR78788.1]; GKD17_17900 [QJR78110.1]; GKD17_15955 [QJR77759.1]; GKD17_18370 [QJR78199.1]; GKD17_14265 [QJR77451.1]; GKD17_17285 [QJR78003.1]; GKD17_02430 [QJR75317.1]; GKD17_02555 [QJR75339.1]; GKD17_04255 [QJR75650.1]; GKD17_19325 [QJR78363.1]; GKD17_22900 [QJR79012.1]
GH2+CBM32 (1): GKD17_20070 [QJR78494.1]
GH2+CBMnc (1): GKD17_20735 [QJR78615.1]
GH3 (4): GKD17_17060 [QJR77961.1]; GKD17_22625 (BglX) [QJR79282.1]; GKD17_16260 [QJR77813.1]; GKD17_22955 [QJR79023.1]
GH5 (1): GKD17_16310 [QJR77822.1]
GH10 (1): GKD17_16525 [QJR77864.1]
GH13 (4): GKD17_01050 [QJR75069.1]; GKD17_10535 (PulA) [QJR76795.1]; GKD17_11815 [QJR77022.1]; GKD17_15240 [QJR77627.1]
GH13+CBM58+GH13 (1): GKD17_01005 [QJR75062.1]
GH15 (1): GKD17_11500 [QJR76963.1]
GH16 (2): GKD17_16535 [QJR77866.1]; GKD17_05335 [QJR75855.1]
GH18 (1): GKD17_00310 [QJR74936.1]
GH20 (10): GKD17_13010;BACDOR_01586 [QJR77236.1]; GKD17_15970 [QJR77762.1]; GKD17_11490 [QJR76962.1]; GKD17_23170 [QJR79062.1]; GKD17_15940 [QJR77756.1]; GKD17_09675 [QJR76641.1]; GKD17_04390 [QJR75676.1]; GKD17_18995 [QJR78302.1]; GKD17_16755 [QJR77909.1]; GKD17_15950 [QJR77758.1]
GH23 (2): GKD17_19315 [QJR79260.1]; GKD17_05230 [QJR75834.1]
GH23+CBM50 (1): GKD17_03260 [QJR75469.1]
GH24 (5): GKD17_05615 [QJR75909.1]; GKD17_19925 [QJR78469.1]; GKD17_21470 [QJR78748.1]; GKD17_22350 [QJR79280.1]; GKD17_10305 [QJR76753.1]
GH25 (1): GKD17_04910 [QJR75774.1]
GH26 (1): GKD17_16285 [QJR77817.1]
GH27+CBM35 (1): GKD17_19485 [QJR78393.1]
GH28 (16): GKD17_16955 [QJR79232.1]; GKD17_16940 [QJR77942.1]; GKD17_03650 [QJR75541.1]; GKD17_02425 [QJR75316.1]; GKD17_16970 [QJR77947.1]; GKD17_17295 [QJR78005.1]; GKD17_17105 [QJR77970.1]; GKD17_17310 [QJR78008.1]; GKD17_08255 [QJR79148.1]; GKD17_04240 [QJR75647.1]; GKD17_09665 (fragment) [QJR76639.1]; GKD17_09625 [QJR76633.1]; GKD17_02435 [QJR79095.1]; GKD17_02310 [QJR75293.1]; GKD17_20590 [QJR78587.1]; GKD17_08170 [QJR76371.1]
GH28+GH43 (1): GKD17_02595 [QJR75346.1]
GH29 (9): GKD17_02280 [QJR75287.1]; GKD17_18985 [QJR78300.1]; GKD17_21930 [QJR78837.1]; GKD17_16830 [QJR77924.1]; GKD17_17465 [QJR78037.1]; GKD17_13040 (fragment) [QJR77240.1]; GKD17_13020 [QJR77238.1]; GKD17_15435 [QJR77660.1]; GKD17_00185 [QJR74911.1]
GH30 (2): GKD17_20625 [QJR78594.1]; GKD17_20630 [QJR78595.1]
GH31 (3): GKD17_02730 [QJR75371.1]; GKD17_16735 [QJR77905.1]; GKD17_09005 [QJR76526.1]
GH32 (1): GKD17_02080 [QJR75255.1]
GH35+CBM32 (1): GKD17_18780 [QJR78260.1]
GH36 (3): GKD17_20090 [QJR78498.1]; GKD17_20055 [QJR78491.1]; GKD17_21935 [QJR78838.1]
GH42 (1): GKD17_17275 [QJR78001.1]
GH43 (10): GKD17_02475 [QJR75324.1]; GKD17_16520 [QJR77863.1]; GKD17_04505 [QJR75698.1]; GKD17_04495 [QJR75696.1]; GKD17_21735 [QJR78798.1]; GKD17_04500 [QJR75697.1]; GKD17_02610 [QJR75349.1]; GKD17_18840 [QJR78272.1]; GKD17_18835 [QJR78271.1]; GKD17_21705 [QJR78793.1]
GH43+CBM91 (9): GKD17_16515 [QJR77862.1]; GKD17_16870 [QJR77932.1]; GKD17_02470 [QJR75323.1]; GKD17_02680 [QJR75363.1]; GKD17_16495 [QJR77858.1]; GKD17_20050 [QJR78490.1]; GKD17_20725 [QJR78613.1]; GKD17_03640 [QJR75539.1]; GKD17_02550 [QJR75338.1]
GH43+CBM91+GH28 (1): GKD17_02290 [QJR75289.1]
GH43+CBM91+GH43 (1): GKD17_18845 [QJR78273.1]
GH43+CBMnc (1): GKD17_22705 [QJR78978.1]
GH43+GH43 (1): GKD17_18790 [QJR78262.1]
GH43+GH43+CBMnc (1): GKD17_17280 [QJR78002.1]
GH51 (3): GKD17_15445 [QJR79225.1]; GKD17_18785 [QJR78261.1]; GKD17_21700 [QJR78792.1]
GH53 (1): GKD17_01000 [QJR75061.1]
GH57 (1): GKD17_08535 [QJR76439.1]
GH63 (2): GKD17_17905 [QJR78111.1]; GKD17_00920 [QJR75045.1]
GH67 (1): GKD17_16485 [QJR77856.1]
GH73 (1): GKD17_05820 [QJR75946.1]
GH73+CBM50+CBM50 (1): GKD17_05150 [QJR75819.1]
GH78 (4): GKD17_18795 [QJR78263.1]; GKD17_07545 [QJR76254.1]; GKD17_17250 [QJR77996.1]; GKD17_08250 [QJR76385.1]
GH78+GH33 (1): GKD17_07530 [QJR76251.1]
GH84 (1): GKD17_04105 [QJR75622.1]
GH88 (4): GKD17_16865 [QJR77931.1]; GKD17_02560 [QJR75340.1]; GKD17_02335 [QJR75298.1]; GKD17_17015 [QJR77955.1]
GH89 (2): GKD17_20550 [QJR78581.1]; GKD17_02950 [QJR75412.1]
GH92 (8): GKD17_20120 [QJR78504.1]; GKD17_19085 [QJR78319.1]; GKD17_19440 [QJR78384.1]; GKD17_15935 [QJR77755.1]; GKD17_20585 [QJR78586.1]; GKD17_19425 [QJR78382.1]; GKD17_20595 [QJR78588.1]; GKD17_19420 [QJR78381.1]
GH95 (4): GKD17_07515 [QJR76249.1]; GKD17_00285 [QJR74931.1]; GKD17_20115 [QJR78503.1]; GKD17_09220 [QJR76563.1]
GH97 (7): GKD17_16875 [QJR77933.1]; GKD17_20100 [QJR78500.1]; GKD17_19390 [QJR78376.1]; GKD17_22710 [QJR78979.1]; GKD17_21715 [QJR79277.1]; GKD17_02540 [QJR75336.1]; GKD17_01045 [QJR75068.1]
GH105 (6): GKD17_02645 [QJR75356.1]; GKD17_17095 [QJR77968.1]; GKD17_17270 [QJR78000.1]; GKD17_07520 [QJR76250.1]; GKD17_03005 [QJR75423.1]; GKD17_00645 [QJR74994.1]
GH105+GH154 (1): GKD17_18880 [QJR79256.1]
GH106 (5): GKD17_02570 [QJR75342.1]; GKD17_17315 [QJR78009.1]; GKD17_17170 [QJR77980.1]; GKD17_02590 [QJR75345.1]; GKD17_07795 [QJR76302.1]
GH106+GH28 (1): GKD17_17265 [QJR77999.1]
GH109 (3): GKD17_18130 [QJR78156.1]; GKD17_03925 [QJR75586.1]; GKD17_19345 [QJR78367.1]
GH110 (1): GKD17_04890 (GlaB) [QJR75770.1]
GH115 (5): GKD17_02480 [QJR75325.1]; GKD17_20680 [QJR78604.1]; GKD17_09670 [QJR76640.1]; GKD17_17110 [QJR77971.1]; GKD17_16490 [QJR77857.1]
GH117 (1): GKD17_13005 [QJR77235.1]
GH123 (1): GKD17_04350 [QJR75668.1]
GH127 (4): GKD17_22700 [QJR78977.1]; GKD17_20715 [QJR78611.1]; GKD17_22730 [QJR78982.1]; GKD17_07535 [QJR76252.1]
GH130 (2): GKD17_19380 [QJR78374.1]; GKD17_16280 [QJR77816.1]
GH133 (1): GKD17_08525 [QJR76437.1]
GH136 (1): GKD17_19290 [QJR78357.1]
GH137+GH2+CBM57+CBM97 (1): GKD17_07745 [QJR76292.1]
GH138 (1): GKD17_07730 [QJR79143.1]
GH139 (1): GKD17_07805 [QJR76304.1]
GH140 (2): GKD17_07525 [QJR79142.1]; GKD17_02615 [QJR75350.1]
GH141 (2): GKD17_09010 [QJR76527.1]; GKD17_07540 [QJR76253.1]
GH143+GH142 (1): GKD17_08245 [QJR76384.1]
GH144 (1): GKD17_22620 [QJR78963.1]
GH146 (5): GKD17_16890 [QJR77936.1]; GKD17_20705 [QJR78609.1]; GKD17_03885 [QJR75580.1]; GKD17_18760 [QJR78256.1]; GKD17_20720 [QJR78612.1]
GH154 (1): GKD17_02565 [QJR75341.1]
GH171 (1): GKD17_16015 [QJR77770.1]
GH175 (1): GKD17_18260 [QJR78179.1]
GH182 (1): GKD17_04510 [QJR75699.1]
GHnc (1): GKD17_12175 [QJR77087.1]
GT1 (3): GKD17_07590 (fragment) [QJR76263.1]; GKD17_09270 [QJR76573.1]; GKD17_07595 (fragment) [QJR76264.1]
GT2 (40): GKD17_15105 [QJR77601.1]; GKD17_07915 [QJR76323.1]; GKD17_15195 [QJR77618.1]; GKD17_11285 [QJR76925.1]; GKD17_15120 [QJR77603.1]; GKD17_07875 [QJR76316.1]; GKD17_07295 [QJR76211.1]; GKD17_07585 [QJR76262.1]; GKD17_15395 [QJR77652.1]; GKD17_09075 [QJR76538.1]; GKD17_12420 [QJR77135.1]; GKD17_15185 [QJR77616.1]; GKD17_22055 [QJR78860.1]; GKD17_07910 [QJR76322.1]; GKD17_04800 [QJR75752.1]; GKD17_04650 [QJR75723.1]; GKD17_22075 [QJR78864.1]; GKD17_15095 [QJR77599.1]; GKD17_09100 [QJR76543.1]; GKD17_14875 [QJR77558.1]; GKD17_16370 [QJR77833.1]; GKD17_22090 [QJR78867.1]; GKD17_04795 [QJR75751.1]; GKD17_21845 [QJR78820.1]; GKD17_15100 [QJR77600.1]; GKD17_15380 [QJR77650.1]; GKD17_07865 [QJR76314.1]; GKD17_12580 [QJR77167.1]; GKD17_07925 [QJR76325.1]; GKD17_07880 [QJR76317.1]; GKD17_07945 [QJR76329.1]; GKD17_15155 [QJR77610.1]; GKD17_22100 [QJR78869.1]; GKD17_15125 [QJR77604.1]; GKD17_18950 [QJR78293.1]; GKD17_20965 [QJR79271.1]; GKD17_07485 [QJR76245.1]; GKD17_12400 [QJR77131.1]; GKD17_15150 [QJR77609.1]; GKD17_04810 [QJR75754.1]
GT3 (1): GKD17_12815 [QJR77202.1]
GT4 (28): GKD17_15175 [QJR77614.1]; GKD17_12500 [QJR77151.1]; GKD17_06105 [QJR76000.1]; GKD17_07840 [QJR76310.1]; GKD17_11310 [QJR76930.1]; GKD17_07920 [QJR76324.1]; GKD17_07885 [QJR79144.1]; GKD17_07620 [QJR76269.1]; GKD17_04815 [QJR75755.1]; GKD17_09115 [QJR76546.1]; GKD17_12575 [QJR77166.1]; GKD17_12390 [QJR77129.1]; GKD17_20960 [QJR78655.1]; GKD17_07870 [QJR76315.1]; GKD17_20955 [QJR78654.1]; GKD17_15190 [QJR77617.1]; GKD17_07895 [QJR76319.1]; GKD17_12520 [QJR77155.1]; GKD17_15145 [QJR77608.1]; GKD17_22070 [QJR78863.1]; GKD17_07630 [QJR76271.1]; GKD17_08530 [QJR76438.1]; GKD17_07605 [QJR76266.1]; GKD17_07940 [QJR76328.1]; GKD17_09120 [QJR76547.1]; GKD17_15165 [QJR77612.1]; GKD17_14860 [QJR77555.1]; GKD17_15160 [QJR77611.1]
GT5 (1): GKD17_08860 (fragment) [QJR76500.1]
GT8 (1): GKD17_14895 [QJR77562.1]
GT11 (4): GKD17_12410 [QJR77133.1]; GKD17_14870 [QJR77557.1]; GKD17_14885 [QJR77560.1]; GKD17_11175 [QJR76904.1]
GT14 (1): GKD17_22065 [QJR78862.1]
GT19 (1): GKD17_03285 (LpxB) [QJR75474.1]
GT20 (1): GKD17_11505 [QJR76964.1]
GT26 (4): GKD17_14855 [QJR77554.1]; GKD17_12385 [QJR77128.1]; GKD17_11330 [QJR76934.1]; GKD17_04825 [QJR75757.1]
GT28 (1): GKD17_01140 (MurG) [QJR75086.1]
GT30 (1): GKD17_01655 [QJR75178.1]
GT32 (2): GKD17_09080 [QJR76539.1]; GKD17_07890 [QJR76318.1]
GT35 (2): GKD17_07230 (GlgP) [QJR76201.1]; GKD17_12810 (GlgP) [QJR77201.1]
GT51 (2): GKD17_11905 [QJR77038.1]; GKD17_11945 (MtgA) [QJR77046.1]
GT111 (1): GKD17_15115 [QJR77602.1]
GT119 (2): GKD17_02810 [QJR75387.1]; GKD17_01145 [QJR75087.1]
GTnc (9): GKD17_14535 [QJR77495.1]; GKD17_20935 [QJR78650.1]; GKD17_20950 [QJR78653.1]; GKD17_22085 [QJR78866.1]; GKD17_15390 [QJR77651.1]; GKD17_06095 [QJR75998.1]; GKD17_11290 [QJR76926.1]; GKD17_22060 [QJR78861.1]; GKD17_15130 [QJR77605.1]
PL1 (2): GKD17_08925 [QJR76512.1]; GKD17_08935 [QJR76514.1]
PL10 (2): GKD17_02745 [QJR75374.1]; GKD17_17125 (fragment) [QJR77973.1]
PL10+CE8 (1): GKD17_22690 (PelA) [QJR78975.1]
PL11 (3): GKD17_17160 [QJR79235.1]; GKD17_17260 [QJR77998.1]; GKD17_17100 [QJR77969.1]
PL26 (1): GKD17_17150 [QJR77978.1]
PL40 (2): GKD17_16880 [QJR77934.1]; GKD17_16995 [QJR77952.1]
PL42 (1): neuraminidase [QJR78280.1]
CE4 (2): GKD17_21810 [QJR78813.1]; GKD17_22615 [QJR78962.1]
CE7 (2): GKD17_16305 [QJR77821.1]; GKD17_00820 [QJR75027.1]
CE8 (1): GKD17_02650 [QJR75357.1]
CE9 (2): GKD17_16595 (NagA) [QJR77877.1]; GKD17_15925 (NagA) [QJR77753.1]
CE11 (1): GKD17_16810 [QJR77920.1]
CE12 (3): GKD17_03860 [QJR79111.1]; GKD17_09660 [QJR76638.1]; GKD17_17290 [QJR78004.1]
CE12+CE12 (1): GKD17_17155 [QJR79234.1]
CE12+CE8 (1): GKD17_02755 [QJR75376.1]
CE15 (1): glucuronoyl esterase (PdCE15; GKD17_17255) [QJR77997.1]
CE19 (1): GKD17_08260 [QJR76386.1]
CE20 (6): GKD17_14180 [QJR77443.1]; GKD17_16265 [QJR77814.1]; GKD17_07800 [QJR76303.1]; GKD17_16480 [QJR77855.1]; GKD17_15960 [QJR77760.1]; GKD17_20065 [QJR78493.1]
CEnc (1): GKD17_02695 [QJR79100.1]
CBM20+GH77 (1): GKD17_01090 [QJR75077.1]
CBM35 (1): GKD17_09620 [QJR76632.1]
CBM50 (1): GKD17_18675 [QJR78241.1]
CBM50+CBM50+CBM50 (1): GKD17_10590 [QJR76804.1]
CBM62 (1): GKD17_04940 (fragment) [QJR75780.1]
CBM93+GH33 (1): GKD17_15975 [QJR77763.1]
CBMnc (2): GKD17_16625 [QJR77883.1]; GKD17_15430 [QJR77659.1]

The entry described above is Phocaeicola dorei DSM 17855.